Fatty acid beta-oxidation in Shewanella loihica PV-4

Class: Lipid metabolism. Proteins placed by automatic annotation (unreviewed entries).

Member: long-chain-acyl-CoA dehydrogenase (EC 1.3.8.8); medium-chain acyl-CoA dehydrogenase (EC 1.3.8.7). Genes: Shew_2051 (A3QEL9), Shew_2108 (A3QES6), Shew_3003 (A3QHC1)
  a long-chain 2,3-saturated fatty acyl-CoA + oxidized [electron-transfer flavoprotein] + H(+) = a long-chain (2E)-enoyl-CoA + reduced [electron-transfer flavoprotein] [RHEA:17721]
  a medium-chain 2,3-saturated fatty acyl-CoA + oxidized [electron-transfer flavoprotein] + H(+) = a medium-chain (2E)-enoyl-CoA + reduced [electron-transfer flavoprotein] [RHEA:14477]
Member: 3-hydroxyacyl-CoA dehydrogenase (EC 1.1.1.35). Genes: Shew_2864 (A3QGY2)
  a (3S)-3-hydroxyacyl-CoA + NAD(+) = a 3-oxoacyl-CoA + NADH + H(+) [RHEA:22432]
